Regulon: Gorai.001G177100 targets (part 2 of 2)
Species: Gossypium raimondii
Database: PlantRegMap
Method: promoter scan with the factor's binding motif, no further support

Genes with the motif in their promoter, continued:
Gorai.007G348100, Gorai.007G352500, Gorai.007G354000, Gorai.007G354300, Gorai.007G354400, Gorai.007G354700, Gorai.007G354800, Gorai.007G355000, Gorai.007G355200, Gorai.007G355300, Gorai.007G355900, Gorai.007G356500, Gorai.007G357200, Gorai.007G357500, Gorai.007G358200, Gorai.007G358400, Gorai.007G361300, Gorai.007G361400, Gorai.007G362400, Gorai.007G362900, Gorai.007G363100, Gorai.007G364700, Gorai.007G365000, Gorai.007G366200, Gorai.007G366800,
Gorai.007G367300, Gorai.007G367800, Gorai.007G373600, Gorai.007G373700, Gorai.007G378200, Gorai.007G378600, Gorai.007G379400, Gorai.007G379900, Gorai.008G001500, Gorai.008G002300, Gorai.008G002500, Gorai.008G002800, Gorai.008G002900, Gorai.008G003300, Gorai.008G007400, Gorai.008G007600, Gorai.008G009200, Gorai.008G010400, Gorai.008G010600, Gorai.008G014400, Gorai.008G014600, Gorai.008G015000, Gorai.008G017500, Gorai.008G019100, Gorai.008G021300,
Gorai.008G022400, Gorai.008G022900, Gorai.008G023700, Gorai.008G024300, Gorai.008G024500, Gorai.008G025700, Gorai.008G027200, Gorai.008G028000, Gorai.008G030600, Gorai.008G032800, Gorai.008G033000, Gorai.008G033300, Gorai.008G033500, Gorai.008G035700, Gorai.008G037200, Gorai.008G042000, Gorai.008G043600, Gorai.008G044700, Gorai.008G045700, Gorai.008G047000, Gorai.008G048000, Gorai.008G048100, Gorai.008G048300, Gorai.008G048400, Gorai.008G049200,
Gorai.008G049700, Gorai.008G050300, Gorai.008G051500, Gorai.008G052000, Gorai.008G052200, Gorai.008G053200, Gorai.008G054100, Gorai.008G054300, Gorai.008G055800, Gorai.008G057100, Gorai.008G057800, Gorai.008G057900, Gorai.008G059600, Gorai.008G062200, Gorai.008G062500, Gorai.008G062900, Gorai.008G064500, Gorai.008G066800, Gorai.008G067100, Gorai.008G068000, Gorai.008G068900, Gorai.008G069000, Gorai.008G069100, Gorai.008G069900, Gorai.008G071500,
Gorai.008G072300, Gorai.008G072400, Gorai.008G072600, Gorai.008G073300, Gorai.008G074800, Gorai.008G074900, Gorai.008G076500, Gorai.008G076700, Gorai.008G077100, Gorai.008G078100, Gorai.008G079000, Gorai.008G079500, Gorai.008G080300, Gorai.008G081500, Gorai.008G084700, Gorai.008G086100, Gorai.008G086600, Gorai.008G087000, Gorai.008G087400, Gorai.008G090400, Gorai.008G092100, Gorai.008G092900, Gorai.008G093300, Gorai.008G094900, Gorai.008G095000,
Gorai.008G095700, Gorai.008G096400, Gorai.008G098800, Gorai.008G099700, Gorai.008G100100, Gorai.008G100400, Gorai.008G100500, Gorai.008G102300, Gorai.008G103400, Gorai.008G103500, Gorai.008G104700, Gorai.008G106700, Gorai.008G106800, Gorai.008G107700, Gorai.008G109300, Gorai.008G110400, Gorai.008G110600, Gorai.008G111700, Gorai.008G112000, Gorai.008G112100, Gorai.008G113200, Gorai.008G113500, Gorai.008G113600, Gorai.008G114300, Gorai.008G114400,
Gorai.008G115400, Gorai.008G115700, Gorai.008G116800, Gorai.008G118800, Gorai.008G119700, Gorai.008G120800, Gorai.008G122400, Gorai.008G125800, Gorai.008G126500, Gorai.008G128900, Gorai.008G129400, Gorai.008G129600, Gorai.008G131100, Gorai.008G131200, Gorai.008G131300, Gorai.008G132100, Gorai.008G132900, Gorai.008G133000, Gorai.008G133700, Gorai.008G134600, Gorai.008G135000, Gorai.008G136600, Gorai.008G136700, Gorai.008G137300, Gorai.008G137400,
Gorai.008G138600, Gorai.008G142500, Gorai.008G143100, Gorai.008G143300, Gorai.008G144100, Gorai.008G144200, Gorai.008G144500, Gorai.008G145000, Gorai.008G145200, Gorai.008G147100, Gorai.008G148200, Gorai.008G149800, Gorai.008G150200, Gorai.008G152300, Gorai.008G152500, Gorai.008G153500, Gorai.008G154100, Gorai.008G155300, Gorai.008G155600, Gorai.008G155900, Gorai.008G156200, Gorai.008G156300, Gorai.008G157100, Gorai.008G159200, Gorai.008G161300,
Gorai.008G161900, Gorai.008G163000, Gorai.008G164700, Gorai.008G166500, Gorai.008G167100, Gorai.008G167400, Gorai.008G167500, Gorai.008G168400, Gorai.008G169400, Gorai.008G169600, Gorai.008G171500, Gorai.008G171600, Gorai.008G172100, Gorai.008G173000, Gorai.008G174000, Gorai.008G174200, Gorai.008G174800, Gorai.008G177300, Gorai.008G177800, Gorai.008G177900, Gorai.008G178500, Gorai.008G180700, Gorai.008G182700, Gorai.008G183100, Gorai.008G183400,
Gorai.008G185600, Gorai.008G187800, Gorai.008G189100, Gorai.008G189800, Gorai.008G189900, Gorai.008G191600, Gorai.008G191800, Gorai.008G194300, Gorai.008G195600, Gorai.008G195700, Gorai.008G195800, Gorai.008G196200, Gorai.008G196900, Gorai.008G198200, Gorai.008G199900, Gorai.008G200000, Gorai.008G200600, Gorai.008G201600, Gorai.008G202700, Gorai.008G203700, Gorai.008G203900, Gorai.008G205700, Gorai.008G206300, Gorai.008G210500, Gorai.008G211500,
Gorai.008G211600, Gorai.008G214600, Gorai.008G215000, Gorai.008G217000, Gorai.008G218100, Gorai.008G218400, Gorai.008G218900, Gorai.008G223000, Gorai.008G223300, Gorai.008G224500, Gorai.008G226400, Gorai.008G226900, Gorai.008G227800, Gorai.008G228000, Gorai.008G229800, Gorai.008G230100, Gorai.008G230500, Gorai.008G230900, Gorai.008G233100, Gorai.008G234200, Gorai.008G235000, Gorai.008G237400, Gorai.008G240700, Gorai.008G241300, Gorai.008G241500,
Gorai.008G242600, Gorai.008G244500, Gorai.008G245200, Gorai.008G246500, Gorai.008G248100, Gorai.008G248200, Gorai.008G248700, Gorai.008G249000, Gorai.008G249900, Gorai.008G252000, Gorai.008G253300, Gorai.008G254300, Gorai.008G254900, Gorai.008G256500, Gorai.008G257000, Gorai.008G257200, Gorai.008G258100, Gorai.008G262200, Gorai.008G262300, Gorai.008G262700, Gorai.008G263000, Gorai.008G263100, Gorai.008G263400, Gorai.008G264200, Gorai.008G264700,
Gorai.008G265400, Gorai.008G268300, Gorai.008G268400, Gorai.008G268600, Gorai.008G269800, Gorai.008G273300, Gorai.008G277500, Gorai.008G277800, Gorai.008G278700, Gorai.008G278900, Gorai.008G280800, Gorai.008G281600, Gorai.008G282200, Gorai.008G282700, Gorai.008G283800, Gorai.008G284500, Gorai.008G286300, Gorai.008G287200, Gorai.008G287400, Gorai.008G289100, Gorai.008G289200, Gorai.008G291300, Gorai.008G292900, Gorai.008G294400, Gorai.008G295900,
Gorai.008G298200, Gorai.008G298700, Gorai.009G001200, Gorai.009G002300, Gorai.009G004400, Gorai.009G005600, Gorai.009G005900, Gorai.009G007300, Gorai.009G007900, Gorai.009G009500, Gorai.009G011000, Gorai.009G011800, Gorai.009G012200, Gorai.009G015900, Gorai.009G016700, Gorai.009G018200, Gorai.009G020900, Gorai.009G021100, Gorai.009G021400, Gorai.009G021800, Gorai.009G021900, Gorai.009G022800, Gorai.009G023700, Gorai.009G025800, Gorai.009G027600,
Gorai.009G027900, Gorai.009G028000, Gorai.009G029400, Gorai.009G030400, Gorai.009G032700, Gorai.009G032800, Gorai.009G034300, Gorai.009G034600, Gorai.009G036600, Gorai.009G036700, Gorai.009G036900, Gorai.009G037000, Gorai.009G038300, Gorai.009G038400, Gorai.009G039700, Gorai.009G041700, Gorai.009G042600, Gorai.009G042800, Gorai.009G044800, Gorai.009G045100, Gorai.009G050700, Gorai.009G051300, Gorai.009G051700, Gorai.009G053200, Gorai.009G053800,
Gorai.009G054000, Gorai.009G055400, Gorai.009G055500, Gorai.009G056200, Gorai.009G058300, Gorai.009G058400, Gorai.009G062300, Gorai.009G062700, Gorai.009G065500, Gorai.009G065800, Gorai.009G066500, Gorai.009G067500, Gorai.009G069400, Gorai.009G069500, Gorai.009G070800, Gorai.009G073500, Gorai.009G075000, Gorai.009G075300, Gorai.009G076300, Gorai.009G082100, Gorai.009G082900, Gorai.009G086600, Gorai.009G091300, Gorai.009G093100, Gorai.009G093700,
Gorai.009G095400, Gorai.009G097500, Gorai.009G100100, Gorai.009G100500, Gorai.009G103000, Gorai.009G104500, Gorai.009G105200, Gorai.009G107100, Gorai.009G108100, Gorai.009G109300, Gorai.009G109700, Gorai.009G110400, Gorai.009G110500, Gorai.009G111500, Gorai.009G113700, Gorai.009G113800, Gorai.009G116600, Gorai.009G116800, Gorai.009G118000, Gorai.009G118500, Gorai.009G118700, Gorai.009G120000, Gorai.009G122600, Gorai.009G122900, Gorai.009G123700,
Gorai.009G124300, Gorai.009G129300, Gorai.009G129800, Gorai.009G130700, Gorai.009G131300, Gorai.009G132600, Gorai.009G134000, Gorai.009G134700, Gorai.009G135100, Gorai.009G136200, Gorai.009G136500, Gorai.009G137100, Gorai.009G137200, Gorai.009G137600, Gorai.009G138100, Gorai.009G138300, Gorai.009G138800, Gorai.009G140300, Gorai.009G141400, Gorai.009G141500, Gorai.009G142400, Gorai.009G145700, Gorai.009G147300, Gorai.009G148100, Gorai.009G148500,
Gorai.009G148700, Gorai.009G149800, Gorai.009G151300, Gorai.009G153100, Gorai.009G153300, Gorai.009G153800, Gorai.009G154300, Gorai.009G154400, Gorai.009G157000, Gorai.009G157400, Gorai.009G158200, Gorai.009G160500, Gorai.009G161600, Gorai.009G162200, Gorai.009G162400, Gorai.009G162600, Gorai.009G162800, Gorai.009G164800, Gorai.009G165100, Gorai.009G166800, Gorai.009G168000, Gorai.009G168800, Gorai.009G170100, Gorai.009G170700, Gorai.009G172400,
Gorai.009G175800, Gorai.009G176100, Gorai.009G176600, Gorai.009G177100, Gorai.009G178100, Gorai.009G179100, Gorai.009G179500, Gorai.009G179900, Gorai.009G181100, Gorai.009G181800, Gorai.009G181900, Gorai.009G182400, Gorai.009G183500, Gorai.009G185100, Gorai.009G186700, Gorai.009G186900, Gorai.009G187200, Gorai.009G189000, Gorai.009G190200, Gorai.009G190900, Gorai.009G191500, Gorai.009G195000, Gorai.009G195500, Gorai.009G195900, Gorai.009G196000,
Gorai.009G196100, Gorai.009G196600, Gorai.009G197500, Gorai.009G197600, Gorai.009G198300, Gorai.009G199300, Gorai.009G200200, Gorai.009G200600, Gorai.009G200800, Gorai.009G202200, Gorai.009G204700, Gorai.009G204900, Gorai.009G205100, Gorai.009G207800, Gorai.009G207900, Gorai.009G208900, Gorai.009G209000, Gorai.009G210300, Gorai.009G210400, Gorai.009G210600, Gorai.009G213900, Gorai.009G215800, Gorai.009G216500, Gorai.009G217100, Gorai.009G217400,
Gorai.009G218400, Gorai.009G218500, Gorai.009G218900, Gorai.009G223500, Gorai.009G226100, Gorai.009G226700, Gorai.009G227200, Gorai.009G230700, Gorai.009G230800, Gorai.009G231400, Gorai.009G234000, Gorai.009G236300, Gorai.009G236700, Gorai.009G236900, Gorai.009G237000, Gorai.009G238300, Gorai.009G238400, Gorai.009G239500, Gorai.009G240500, Gorai.009G241000, Gorai.009G241900, Gorai.009G244500, Gorai.009G244900, Gorai.009G245100, Gorai.009G246000,
Gorai.009G247200, Gorai.009G247900, Gorai.009G248300, Gorai.009G251100, Gorai.009G255100, Gorai.009G258800, Gorai.009G259800, Gorai.009G262200, Gorai.009G263000, Gorai.009G263300, Gorai.009G265000, Gorai.009G265200, Gorai.009G265600, Gorai.009G266700, Gorai.009G268400, Gorai.009G268700, Gorai.009G269300, Gorai.009G269400, Gorai.009G269500, Gorai.009G269900, Gorai.009G270800, Gorai.009G271300, Gorai.009G272100, Gorai.009G275300, Gorai.009G275900,
Gorai.009G276100, Gorai.009G276300, Gorai.009G276400, Gorai.009G276600, Gorai.009G276700, Gorai.009G278200, Gorai.009G278400, Gorai.009G278500, Gorai.009G279100, Gorai.009G280100, Gorai.009G281300, Gorai.009G281800, Gorai.009G282100, Gorai.009G282200, Gorai.009G282700, Gorai.009G282800, Gorai.009G285100, Gorai.009G287200, Gorai.009G287800, Gorai.009G287900, Gorai.009G288400, Gorai.009G288700, Gorai.009G289000, Gorai.009G290800, Gorai.009G291400,
Gorai.009G292500, Gorai.009G292900, Gorai.009G294000, Gorai.009G294400, Gorai.009G295300, Gorai.009G296200, Gorai.009G298100, Gorai.009G298200, Gorai.009G298800, Gorai.009G299700, Gorai.009G299800, Gorai.009G299900, Gorai.009G300600, Gorai.009G303000, Gorai.009G304900, Gorai.009G305000, Gorai.009G306300, Gorai.009G307500, Gorai.009G309500, Gorai.009G313300, Gorai.009G314200, Gorai.009G316400, Gorai.009G316600, Gorai.009G317000, Gorai.009G319000,
Gorai.009G320200, Gorai.009G321200, Gorai.009G322100, Gorai.009G323400, Gorai.009G323800, Gorai.009G323900, Gorai.009G326600, Gorai.009G326800, Gorai.009G327300, Gorai.009G332000, Gorai.009G335000, Gorai.009G335100, Gorai.009G335200, Gorai.009G336800, Gorai.009G338900, Gorai.009G339400, Gorai.009G339800, Gorai.009G342100, Gorai.009G344500, Gorai.009G345000, Gorai.009G345200, Gorai.009G345300, Gorai.009G345900, Gorai.009G347400, Gorai.009G350400,
Gorai.009G350900, Gorai.009G353400, Gorai.009G354600, Gorai.009G360600, Gorai.009G361400, Gorai.009G361500, Gorai.009G363100, Gorai.009G363300, Gorai.009G364200, Gorai.009G364400, Gorai.009G368200, Gorai.009G371400, Gorai.009G374100, Gorai.009G374500, Gorai.009G374700, Gorai.009G374800, Gorai.009G376500, Gorai.009G378700, Gorai.009G382500, Gorai.009G383800, Gorai.009G384900, Gorai.009G385500, Gorai.009G386700, Gorai.009G387900, Gorai.009G388600,
Gorai.009G393300, Gorai.009G394000, Gorai.009G395100, Gorai.009G396200, Gorai.009G396800, Gorai.009G397000, Gorai.009G397800, Gorai.009G400900, Gorai.009G401400, Gorai.009G402500, Gorai.009G402700, Gorai.009G404400, Gorai.009G405100, Gorai.009G406500, Gorai.009G407400, Gorai.009G409000, Gorai.009G409600, Gorai.009G410300, Gorai.009G411300, Gorai.009G414900, Gorai.009G415200, Gorai.009G416300, Gorai.009G417900, Gorai.009G418100, Gorai.009G420600,
Gorai.009G422900, Gorai.009G428900, Gorai.009G429000, Gorai.009G431700, Gorai.009G432400, Gorai.009G433400, Gorai.009G434700, Gorai.009G437100, Gorai.009G437200, Gorai.009G438000, Gorai.009G438100, Gorai.009G441300, Gorai.009G442700, Gorai.009G444900, Gorai.009G447900, Gorai.009G448100, Gorai.009G452300, Gorai.009G452400, Gorai.009G452500, Gorai.009G454500, Gorai.009G455600, Gorai.009G455700, Gorai.010G003400, Gorai.010G004700, Gorai.010G006700,
Gorai.010G007500, Gorai.010G008000, Gorai.010G008100, Gorai.010G008900, Gorai.010G010400, Gorai.010G010500, Gorai.010G010800, Gorai.010G011800, Gorai.010G014700, Gorai.010G016000, Gorai.010G016400, Gorai.010G016500, Gorai.010G016800, Gorai.010G020500, Gorai.010G021500, Gorai.010G022100, Gorai.010G024100, Gorai.010G024200, Gorai.010G025000, Gorai.010G025100, Gorai.010G026700, Gorai.010G029000, Gorai.010G029100, Gorai.010G029300, Gorai.010G031700,
Gorai.010G032200, Gorai.010G032400, Gorai.010G035600, Gorai.010G036900, Gorai.010G037800, Gorai.010G039200, Gorai.010G040000, Gorai.010G041000, Gorai.010G041300, Gorai.010G042900, Gorai.010G045700, Gorai.010G047300, Gorai.010G048300, Gorai.010G048800, Gorai.010G048900, Gorai.010G051200, Gorai.010G051900, Gorai.010G054200, Gorai.010G055400, Gorai.010G056300, Gorai.010G056900, Gorai.010G057500, Gorai.010G058000, Gorai.010G060100, Gorai.010G061000,
Gorai.010G061400, Gorai.010G061500, Gorai.010G061600, Gorai.010G062800, Gorai.010G064200, Gorai.010G064900, Gorai.010G065400, Gorai.010G069000, Gorai.010G069700, Gorai.010G069800, Gorai.010G070100, Gorai.010G070300, Gorai.010G070500, Gorai.010G070700, Gorai.010G071100, Gorai.010G071200, Gorai.010G071300, Gorai.010G071500, Gorai.010G072500, Gorai.010G073300, Gorai.010G073500, Gorai.010G074100, Gorai.010G074400, Gorai.010G077200, Gorai.010G077700,
Gorai.010G078700, Gorai.010G078800, Gorai.010G078900, Gorai.010G079400, Gorai.010G079900, Gorai.010G080200, Gorai.010G082300, Gorai.010G083300, Gorai.010G083400, Gorai.010G085000, Gorai.010G086400, Gorai.010G087600, Gorai.010G089000, Gorai.010G089100, Gorai.010G089400, Gorai.010G089500, Gorai.010G090200, Gorai.010G091700, Gorai.010G092400, Gorai.010G092700, Gorai.010G092800, Gorai.010G094200, Gorai.010G097600, Gorai.010G098100, Gorai.010G099100,
Gorai.010G099200, Gorai.010G099500, Gorai.010G100400, Gorai.010G100700, Gorai.010G100800, Gorai.010G103600, Gorai.010G103700, Gorai.010G104800, Gorai.010G105800, Gorai.010G106200, Gorai.010G107500, Gorai.010G108400, Gorai.010G109600, Gorai.010G110400, Gorai.010G111000, Gorai.010G111200, Gorai.010G111500, Gorai.010G112200, Gorai.010G112800, Gorai.010G114400, Gorai.010G114500, Gorai.010G115400, Gorai.010G117000, Gorai.010G117100, Gorai.010G117200,
Gorai.010G118300, Gorai.010G118700, Gorai.010G119700, Gorai.010G120700, Gorai.010G121300, Gorai.010G122800, Gorai.010G123000, Gorai.010G123400, Gorai.010G123500, Gorai.010G124100, Gorai.010G124400, Gorai.010G125700, Gorai.010G125800, Gorai.010G128800, Gorai.010G130500, Gorai.010G131300, Gorai.010G134500, Gorai.010G137100, Gorai.010G137200, Gorai.010G138100, Gorai.010G138200, Gorai.010G139500, Gorai.010G140600, Gorai.010G141700, Gorai.010G143600,
Gorai.010G143800, Gorai.010G144000, Gorai.010G144400, Gorai.010G148700, Gorai.010G150500, Gorai.010G150800, Gorai.010G151300, Gorai.010G151400, Gorai.010G152000, Gorai.010G152100, Gorai.010G153400, Gorai.010G154800, Gorai.010G155900, Gorai.010G156300, Gorai.010G159200, Gorai.010G160400, Gorai.010G162400, Gorai.010G163400, Gorai.010G163600, Gorai.010G164000, Gorai.010G165000, Gorai.010G165300, Gorai.010G166800, Gorai.010G169700, Gorai.010G170200,
Gorai.010G171500, Gorai.010G171600, Gorai.010G171700, Gorai.010G172100, Gorai.010G173200, Gorai.010G174700, Gorai.010G176500, Gorai.010G177600, Gorai.010G177900, Gorai.010G178300, Gorai.010G179200, Gorai.010G179600, Gorai.010G180400, Gorai.010G181500, Gorai.010G182000, Gorai.010G182400, Gorai.010G182900, Gorai.010G183900, Gorai.010G184400, Gorai.010G185700, Gorai.010G186000, Gorai.010G186400, Gorai.010G186900, Gorai.010G188800, Gorai.010G189200,
Gorai.010G189500, Gorai.010G191700, Gorai.010G192400, Gorai.010G192800, Gorai.010G194100, Gorai.010G194200, Gorai.010G194500, Gorai.010G196000, Gorai.010G202400, Gorai.010G202600, Gorai.010G205000, Gorai.010G213000, Gorai.010G213100, Gorai.010G213400, Gorai.010G213500, Gorai.010G213600, Gorai.010G215700, Gorai.010G216600, Gorai.010G218600, Gorai.010G219700, Gorai.010G222000, Gorai.010G222600, Gorai.010G226600, Gorai.010G227300, Gorai.010G227500,
Gorai.010G227600, Gorai.010G228100, Gorai.010G232000, Gorai.010G232300, Gorai.010G233300, Gorai.010G235000, Gorai.010G235300, Gorai.010G235800, Gorai.010G236100, Gorai.010G237100, Gorai.010G240100, Gorai.010G240700, Gorai.010G242900, Gorai.010G245500, Gorai.010G247800, Gorai.010G249400, Gorai.010G249800, Gorai.010G249900, Gorai.010G250300, Gorai.010G251400, Gorai.010G252000, Gorai.010G252100, Gorai.010G252600, Gorai.010G253000, Gorai.010G253400,
Gorai.010G253500, Gorai.010G253800, Gorai.010G253900, Gorai.010G254000, Gorai.010G256100, Gorai.011G000600, Gorai.011G000800, Gorai.011G001200, Gorai.011G002100, Gorai.011G004300, Gorai.011G006200, Gorai.011G006400, Gorai.011G007700, Gorai.011G008800, Gorai.011G009800, Gorai.011G011600, Gorai.011G015600, Gorai.011G016600, Gorai.011G018300, Gorai.011G019400, Gorai.011G019500, Gorai.011G021000, Gorai.011G021400, Gorai.011G022000, Gorai.011G022100,
Gorai.011G022300, Gorai.011G022800, Gorai.011G023700, Gorai.011G023800, Gorai.011G024700, Gorai.011G025300, Gorai.011G027600, Gorai.011G029500, Gorai.011G030400, Gorai.011G030700, Gorai.011G031400, Gorai.011G031900, Gorai.011G033700, Gorai.011G036000, Gorai.011G037100, Gorai.011G037300, Gorai.011G037900, Gorai.011G038000, Gorai.011G038500, Gorai.011G039400, Gorai.011G040100, Gorai.011G040200, Gorai.011G040400, Gorai.011G043100, Gorai.011G043400,
Gorai.011G044900, Gorai.011G045200, Gorai.011G045800, Gorai.011G046000, Gorai.011G046800, Gorai.011G048600, Gorai.011G048700, Gorai.011G049500, Gorai.011G051800, Gorai.011G051900, Gorai.011G053500, Gorai.011G053700, Gorai.011G053800, Gorai.011G053900, Gorai.011G056900, Gorai.011G057000, Gorai.011G057500, Gorai.011G059600, Gorai.011G059800, Gorai.011G060500, Gorai.011G061400, Gorai.011G061700, Gorai.011G061800, Gorai.011G062900, Gorai.011G066200,
Gorai.011G069800, Gorai.011G070900, Gorai.011G071000, Gorai.011G071200, Gorai.011G072400, Gorai.011G072500, Gorai.011G072700, Gorai.011G075100, Gorai.011G075200, Gorai.011G077700, Gorai.011G078900, Gorai.011G080300, Gorai.011G081100, Gorai.011G082700, Gorai.011G084300, Gorai.011G084700, Gorai.011G085200, Gorai.011G087900, Gorai.011G088000, Gorai.011G088900, Gorai.011G089600, Gorai.011G089900, Gorai.011G090100, Gorai.011G091000, Gorai.011G091600,
Gorai.011G091700, Gorai.011G093500, Gorai.011G095600, Gorai.011G095700, Gorai.011G097300, Gorai.011G098600, Gorai.011G099700, Gorai.011G101800, Gorai.011G102200, Gorai.011G103100, Gorai.011G103600, Gorai.011G104200, Gorai.011G105800, Gorai.011G108600, Gorai.011G108900, Gorai.011G109300, Gorai.011G110100, Gorai.011G111200, Gorai.011G112600, Gorai.011G114400, Gorai.011G114700, Gorai.011G115200, Gorai.011G115600, Gorai.011G116300, Gorai.011G117800,
Gorai.011G118200, Gorai.011G122100, Gorai.011G123500, Gorai.011G123700, Gorai.011G124500, Gorai.011G125400, Gorai.011G125700, Gorai.011G127000, Gorai.011G127600, Gorai.011G130400, Gorai.011G130500, Gorai.011G132900, Gorai.011G133000, Gorai.011G134100, Gorai.011G134300, Gorai.011G134600, Gorai.011G136100, Gorai.011G136500, Gorai.011G136600, Gorai.011G137000, Gorai.011G137600, Gorai.011G138200, Gorai.011G138300, Gorai.011G139400, Gorai.011G140600,
Gorai.011G144400, Gorai.011G145700, Gorai.011G147300, Gorai.011G148300, Gorai.011G149100, Gorai.011G151100, Gorai.011G152600, Gorai.011G153400, Gorai.011G156500, Gorai.011G156700, Gorai.011G160100, Gorai.011G160700, Gorai.011G161000, Gorai.011G161100, Gorai.011G161200, Gorai.011G161300, Gorai.011G162100, Gorai.011G162900, Gorai.011G163100, Gorai.011G164800, Gorai.011G165400, Gorai.011G166100, Gorai.011G167400, Gorai.011G168100, Gorai.011G168500,
Gorai.011G169700, Gorai.011G169900, Gorai.011G172600, Gorai.011G173000, Gorai.011G173400, Gorai.011G174300, Gorai.011G174400, Gorai.011G176300, Gorai.011G177200, Gorai.011G177600, Gorai.011G178000, Gorai.011G179500, Gorai.011G179700, Gorai.011G180000, Gorai.011G180600, Gorai.011G181500, Gorai.011G182000, Gorai.011G183100, Gorai.011G184900, Gorai.011G185800, Gorai.011G187100, Gorai.011G187200, Gorai.011G187900, Gorai.011G188200, Gorai.011G189300,
Gorai.011G190500, Gorai.011G192700, Gorai.011G192900, Gorai.011G194100, Gorai.011G196400, Gorai.011G197200, Gorai.011G200700, Gorai.011G201200, Gorai.011G201400, Gorai.011G201800, Gorai.011G201900, Gorai.011G203600, Gorai.011G206600, Gorai.011G207000, Gorai.011G207700, Gorai.011G208300, Gorai.011G209100, Gorai.011G209800, Gorai.011G210000, Gorai.011G214400, Gorai.011G216400, Gorai.011G216900, Gorai.011G218000, Gorai.011G218400, Gorai.011G218500,
Gorai.011G220400, Gorai.011G220600, Gorai.011G222000, Gorai.011G223100, Gorai.011G224200, Gorai.011G224500, Gorai.011G225700, Gorai.011G228200, Gorai.011G228900, Gorai.011G229600, Gorai.011G230500, Gorai.011G232000, Gorai.011G233100, Gorai.011G238400, Gorai.011G240200, Gorai.011G242000, Gorai.011G242500, Gorai.011G244300, Gorai.011G246700, Gorai.011G246800, Gorai.011G247200, Gorai.011G247300, Gorai.011G247400, Gorai.011G247800, Gorai.011G249600,
Gorai.011G249800, Gorai.011G252000, Gorai.011G254200, Gorai.011G257400, Gorai.011G264200, Gorai.011G264600, Gorai.011G265300, Gorai.011G266700, Gorai.011G269300, Gorai.011G277300, Gorai.011G280800, Gorai.011G282000, Gorai.011G283400, Gorai.011G283800, Gorai.011G285400, Gorai.011G286700, Gorai.011G287200, Gorai.011G289500, Gorai.011G290400, Gorai.011G290900, Gorai.011G291300, Gorai.011G292000, Gorai.011G293100, Gorai.011G294900, Gorai.011G295100,
Gorai.011G295500, Gorai.011G296100, Gorai.012G000300, Gorai.012G001100, Gorai.012G001600, Gorai.012G002100, Gorai.012G002400, Gorai.012G005200, Gorai.012G007100, Gorai.012G009200, Gorai.012G011300, Gorai.012G012300, Gorai.012G012400, Gorai.012G012500, Gorai.012G012600, Gorai.012G014600, Gorai.012G014700, Gorai.012G015700, Gorai.012G017200, Gorai.012G018700, Gorai.012G018900, Gorai.012G019100, Gorai.012G019400, Gorai.012G020100, Gorai.012G020200,
Gorai.012G022500, Gorai.012G023400, Gorai.012G023800, Gorai.012G025800, Gorai.012G025900, Gorai.012G027200, Gorai.012G027600, Gorai.012G028400, Gorai.012G028600, Gorai.012G031700, Gorai.012G032300, Gorai.012G032600, Gorai.012G033200, Gorai.012G034500, Gorai.012G036100, Gorai.012G037000, Gorai.012G037700, Gorai.012G040800, Gorai.012G041100, Gorai.012G041400, Gorai.012G041700, Gorai.012G041800, Gorai.012G042300, Gorai.012G046100, Gorai.012G046800,
Gorai.012G047000, Gorai.012G050600, Gorai.012G052400, Gorai.012G054200, Gorai.012G060800, Gorai.012G060900, Gorai.012G063300, Gorai.012G063600, Gorai.012G069200, Gorai.012G071500, Gorai.012G071700, Gorai.012G073200, Gorai.012G073800, Gorai.012G074400, Gorai.012G075600, Gorai.012G077200, Gorai.012G077800, Gorai.012G078500, Gorai.012G079700, Gorai.012G080600, Gorai.012G082500, Gorai.012G083500, Gorai.012G084200, Gorai.012G084700, Gorai.012G085400,
Gorai.012G085500, Gorai.012G086300, Gorai.012G087300, Gorai.012G091400, Gorai.012G093300, Gorai.012G094600, Gorai.012G095500, Gorai.012G096800, Gorai.012G097400, Gorai.012G097900, Gorai.012G098100, Gorai.012G098500, Gorai.012G099500, Gorai.012G100800, Gorai.012G103400, Gorai.012G104300, Gorai.012G105400, Gorai.012G106200, Gorai.012G108700, Gorai.012G110300, Gorai.012G110600, Gorai.012G111100, Gorai.012G111700, Gorai.012G111900, Gorai.012G112900,
Gorai.012G113500, Gorai.012G114600, Gorai.012G115500, Gorai.012G115600, Gorai.012G116300, Gorai.012G119300, Gorai.012G119400, Gorai.012G121300, Gorai.012G121600, Gorai.012G121700, Gorai.012G126100, Gorai.012G126700, Gorai.012G128900, Gorai.012G129700, Gorai.012G129900, Gorai.012G133000, Gorai.012G135300, Gorai.012G135900, Gorai.012G137900, Gorai.012G138400, Gorai.012G138500, Gorai.012G139000, Gorai.012G139700, Gorai.012G139900, Gorai.012G141000,
Gorai.012G143700, Gorai.012G144000, Gorai.012G145200, Gorai.012G146400, Gorai.012G147100, Gorai.012G149300, Gorai.012G149800, Gorai.012G153200, Gorai.012G154100, Gorai.012G154400, Gorai.012G155800, Gorai.012G160500, Gorai.012G164200, Gorai.012G166800, Gorai.012G167200, Gorai.012G170500, Gorai.012G170900, Gorai.012G171900, Gorai.012G172900, Gorai.012G173700, Gorai.012G174600, Gorai.012G176900, Gorai.012G177500, Gorai.012G179900, Gorai.012G180200,
Gorai.012G180500, Gorai.012G182200, Gorai.012G182800, Gorai.012G183100, Gorai.012G184100, Gorai.012G186100, Gorai.012G186200, Gorai.013G000700, Gorai.013G000900, Gorai.013G002200, Gorai.013G004200, Gorai.013G005200, Gorai.013G008000, Gorai.013G008100, Gorai.013G009700, Gorai.013G010900, Gorai.013G012100, Gorai.013G012400, Gorai.013G013500, Gorai.013G014100, Gorai.013G017000, Gorai.013G017400, Gorai.013G021600, Gorai.013G022100, Gorai.013G022300,
Gorai.013G022600, Gorai.013G023300, Gorai.013G023400, Gorai.013G023900, Gorai.013G024300, Gorai.013G025800, Gorai.013G026300, Gorai.013G026500, Gorai.013G026900, Gorai.013G029500, Gorai.013G032600, Gorai.013G033000, Gorai.013G033100, Gorai.013G033200, Gorai.013G033800, Gorai.013G036600, Gorai.013G037000, Gorai.013G037200, Gorai.013G038100, Gorai.013G038200, Gorai.013G039400, Gorai.013G040000, Gorai.013G045300, Gorai.013G046300, Gorai.013G046800,
Gorai.013G050300, Gorai.013G050800, Gorai.013G051300, Gorai.013G053600, Gorai.013G054500, Gorai.013G061000, Gorai.013G063200, Gorai.013G063300, Gorai.013G064100, Gorai.013G065200, Gorai.013G066400, Gorai.013G067200, Gorai.013G067500, Gorai.013G072900, Gorai.013G073100, Gorai.013G073200, Gorai.013G074300, Gorai.013G074500, Gorai.013G075700, Gorai.013G076700, Gorai.013G077800, Gorai.013G078800, Gorai.013G079500, Gorai.013G079900, Gorai.013G081400,
Gorai.013G081500, Gorai.013G081800, Gorai.013G082900, Gorai.013G083400, Gorai.013G083800, Gorai.013G083900, Gorai.013G084300, Gorai.013G086200, Gorai.013G086400, Gorai.013G089900, Gorai.013G090000, Gorai.013G090100, Gorai.013G091100, Gorai.013G092200, Gorai.013G094100, Gorai.013G094400, Gorai.013G094700, Gorai.013G095100, Gorai.013G095300, Gorai.013G096200, Gorai.013G097800, Gorai.013G098800, Gorai.013G100500, Gorai.013G100700, Gorai.013G100800,
Gorai.013G103100, Gorai.013G103300, Gorai.013G104200, Gorai.013G104500, Gorai.013G104800, Gorai.013G105500, Gorai.013G105600, Gorai.013G106400, Gorai.013G107100, Gorai.013G110100, Gorai.013G110500, Gorai.013G114100, Gorai.013G115300, Gorai.013G116400, Gorai.013G118900, Gorai.013G120100, Gorai.013G120500, Gorai.013G121500, Gorai.013G121600, Gorai.013G124700, Gorai.013G125100, Gorai.013G126300, Gorai.013G127900, Gorai.013G130700, Gorai.013G130800,
Gorai.013G130900, Gorai.013G131400, Gorai.013G131500, Gorai.013G133000, Gorai.013G133800, Gorai.013G134000, Gorai.013G134100, Gorai.013G135300, Gorai.013G135400, Gorai.013G135500, Gorai.013G135600, Gorai.013G135700, Gorai.013G135800, Gorai.013G135900, Gorai.013G136000, Gorai.013G136100, Gorai.013G136200, Gorai.013G136300, Gorai.013G140500, Gorai.013G141500, Gorai.013G141900, Gorai.013G142300, Gorai.013G145700, Gorai.013G147000, Gorai.013G148100,
Gorai.013G149800, Gorai.013G151000, Gorai.013G153300, Gorai.013G154400, Gorai.013G155100, Gorai.013G157500, Gorai.013G157800, Gorai.013G159000, Gorai.013G160400, Gorai.013G161200, Gorai.013G162400, Gorai.013G163400, Gorai.013G165100, Gorai.013G165700, Gorai.013G166200, Gorai.013G166600, Gorai.013G169400, Gorai.013G170600, Gorai.013G170700, Gorai.013G171800, Gorai.013G172200, Gorai.013G172500, Gorai.013G173700, Gorai.013G173900, Gorai.013G174600,
Gorai.013G177100, Gorai.013G177600, Gorai.013G177800, Gorai.013G177900, Gorai.013G178500, Gorai.013G179500, Gorai.013G179700, Gorai.013G181100, Gorai.013G181200, Gorai.013G181300, Gorai.013G182200, Gorai.013G183800, Gorai.013G185500, Gorai.013G186400, Gorai.013G186500, Gorai.013G186800, Gorai.013G189000, Gorai.013G189100, Gorai.013G189400, Gorai.013G189900, Gorai.013G190800, Gorai.013G191800, Gorai.013G192600, Gorai.013G192800, Gorai.013G194200,
Gorai.013G194900, Gorai.013G195100, Gorai.013G196000, Gorai.013G196100, Gorai.013G197100, Gorai.013G198000, Gorai.013G199300, Gorai.013G202100, Gorai.013G209800, Gorai.013G210400, Gorai.013G212700, Gorai.013G213900, Gorai.013G214900, Gorai.013G215200, Gorai.013G215300, Gorai.013G216200, Gorai.013G218500, Gorai.013G219900, Gorai.013G220600, Gorai.013G222400, Gorai.013G222700, Gorai.013G223400, Gorai.013G224400, Gorai.013G225800, Gorai.013G226000,
Gorai.013G228900, Gorai.013G233600, Gorai.013G236200, Gorai.013G237500, Gorai.013G240700, Gorai.013G241300, Gorai.013G244500, Gorai.013G247400, Gorai.013G250900, Gorai.013G251100, Gorai.013G253200, Gorai.013G253500, Gorai.013G256100, Gorai.013G262800, Gorai.013G263400, Gorai.013G264200, Gorai.013G264700, Gorai.013G264800, Gorai.013G265400, Gorai.013G266000, Gorai.013G267000, Gorai.013G268200, Gorai.013G269800, Gorai.013G270600, Gorai.013G271700,
Gorai.N000100, Gorai.N001200, Gorai.N001300, Gorai.N002000, Gorai.N002700, Gorai.N004000, Gorai.N004400, Gorai.N004900, Gorai.N006400, Gorai.N007600, Gorai.N009200, Gorai.N010400, Gorai.N011700, Gorai.N015700, Gorai.N017100, Gorai.N019100
